Organism: Enterococcus rivorum. Proteins placed by automatic annotation (unreviewed entries).

Sub-pathway: S-adenosyl-L-methionine from L-methionine
Step 1 of 1: methionine adenosyltransferase (EC 2.5.1.6). Genes: metK (BCR26_00510, A0A1E5L247)
  L-methionine + ATP + H2O = S-adenosyl-L-methionine + phosphate + diphosphate [RHEA:21080]

Pathway: S-adenosyl-L-methionine biosynthesis (amino-acid biosynthesis) in Enterococcus rivorum.
